UDP-alpha-D-glucuronate biosynthesis in Pannonibacter tanglangensis

Class: Nucleotide-sugar biosynthesis. Proteins placed by automatic annotation (unreviewed entries).

Sub-pathway: UDP-alpha-D-glucuronate from UDP-alpha-D-glucose
Step 1 of 1: UDP-glucose 6-dehydrogenase (EC 1.1.1.22). Genes: GWI72_07190 (A0A7X5F1H0)
  UDP-alpha-D-glucose + 2 NAD(+) + H2O = UDP-alpha-D-glucuronate + 2 NADH + 3 H(+) [RHEA:23596]
